Organism: Lentilactobacillus curieae. Proteins placed by automatic annotation (unreviewed entries).

Sub-pathway: D-fructose 6-phosphate from D-ribulose 5-phosphate and formaldehyde
Step 1 of 2: 3-hexulose-6-phosphate synthase (EC 4.1.2.43). Genes: PL11_004190 (A0A1S6QHT5)
  D-ribulose 5-phosphate + formaldehyde = D-arabino-hex-3-ulose 6-phosphate [RHEA:25201]

Pathway: formaldehyde assimilation via RuMP pathway (one-carbon metabolism) in Lentilactobacillus curieae.
